Pathway: Arginine and proline metabolism - Actinobacillus arthritidis
KEGG pathway aart00330
Organism: Actinobacillus arthritidis (Prokaryotes > Bacteria > other Gammaproteobacteria > Actinobacillus)
The steps and any description are KEGG's general ones. This genome's genes are matched to them by orthology.
Class: Metabolism > Amino acid metabolism

## Proline biosynthesis, glutamate => proline (module M00015, partly present)
Step 1: L-Glutamate => L-Glutamyl 5-phosphate. ATP + L-Glutamate <=> ADP + L-Glutamyl 5-phosphate (R00239, EC 2.7.2.11). Catalysed by glutamate 5-kinase: proB (NYR89_02680).
Step 2: L-Glutamyl 5-phosphate => L-Glutamate 5-semialdehyde. L-Glutamate 5-semialdehyde + Orthophosphate + NADP+ <=> L-Glutamyl 5-phosphate + NADPH + H+ (R03313, EC 1.2.1.41). Catalysed by glutamate-5-semialdehyde dehydrogenase: proA (NYR89_07545).
Step 3: L-Glutamate 5-semialdehyde <=> (S)-1-Pyrroline-5-carboxylate. L-Glutamate 5-semialdehyde <=> (S)-1-Pyrroline-5-carboxylate + H2O (R03314). Non-enzymatic.
Step 4: (S)-1-Pyrroline-5-carboxylate <=> L-Proline. Reaction R01251. No gene is listed for this step.

## Further reactions
N4-Acetylaminobutanal => 4-Acetamidobutanoate. N4-Acetylaminobutanal + NAD+ + H2O <=> 4-Acetamidobutanoate + NADH + H+ (R05050, EC 1.2.1.3). Catalysed by aldehyde dehydrogenase (NAD+): NYR89_07065.
4-Aminobutyraldehyde => 4-Aminobutanoate. 4-Aminobutyraldehyde + NADP+ + H2O <=> 4-Aminobutanoate + NADPH + H+ (R01986, EC 1.2.1.3). Catalysed by aldehyde dehydrogenase (NAD+): NYR89_07065.
4-Aminobutyraldehyde => 4-Aminobutanoate. 4-Aminobutyraldehyde + NAD+ + H2O <=> 4-Aminobutanoate + NADH + H+ (R02549, EC 1.2.1.3). Catalysed by aldehyde dehydrogenase (NAD+): NYR89_07065.
L-erythro-4-Hydroxyglutamate => (4R)-4-Hydroxy-2-oxoglutarate. L-erythro-4-Hydroxyglutamate + 2-Oxoglutarate <=> (4R)-4-Hydroxy-2-oxoglutarate + L-Glutamate (R05052, EC 2.6.1.1). Catalysed by aspartate aminotransferase: NYR89_03620.
